A KEGG organism pathway
Organism: Anopheles merus (Eukaryotes > Animals > Insects > Diptera)
The steps and any description are KEGG's general ones. This genome's genes are matched to them by orthology.
Only part of this genome's gene assignments is listed here.

Interactions and regulation (reference wiring, genes placed by orthology):
  121591937 [CUBN] binds Amnionless.
  Cyanocobalamin/Methylcobalamin/Cobamide coenzyme binds 121591937 [CUBN].

Genes:
  MRP (121595924): multidrug resistance-associated protein 1 isoform X1 [K05665; EC 7.6.2.3]
  121596021: multidrug resistance-associated protein 1-like isoform X1 [K05665; EC 7.6.2.3]
  121592965: pancreatic triacylglycerol lipase [K14073; EC 3.1.1.3]
  121593285: thiamine transporter 1-like [K14610]
  121589856: solute carrier family 23 (nucleobase transporter), member 1 [K14611]
  121591515: proton-coupled folate transporter-like [K14613]
  121591937: cubilin [K14616]
  121591352: riboflavin transporter 2 [K14620]
  Amnionless (121600476): protein amnionless [K18259]

Name of this pathway: Vitamin digestion and absorption - Anopheles merus
KEGG pathway amer04977
Class: Organismal Systems > Digestive system

Vitamins are a diverse and chemically unrelated group of organic substances that share a common feature of being essential for normal health and well-being. They catalyze numerous biochemical reactions. Because humans and other mammals cannot synthesize these compounds (except for some synthesis of niacin), they must obtain them from exogenous sources via intestinal absorption. Vitamins are classified based on their solubility in water or fat. Most of the water-soluble vitamins are transported across the small intestinal membrane by carrier-mediated mechanisms, but vitamin B12, cobalamin, is transported by a receptor-mediated mechanism. Intestinal absorption of fat-soluble vitamins requires all of the processes needed for fat absorption. After digestion, these vitamins and the products of pancreatic hydrolysis of triglycerides (TG) are emulsified by bile salts to form mixed micelles which are taken up by intestinal enterocytes and incorporated into chylomicrons (CM). CM are then secreted into the lymphatic system, and finally moves into the plasma.
